Pathway: Aminoacyl-tRNA biosynthesis - Aspergillus niger (black aspergilli)
KEGG pathway ang00970
Organism: Aspergillus niger (black aspergilli) (Eukaryotes > Fungi > Ascomycetes > Eurotiomycetes)
Genes are placed on KEGG's reference pathway by orthology. The organism may not use every step.
Only part of this genome's gene assignments is listed here.
Class: Genetic Information Processing > Translation

[Reactions]
  L-Asparagine => L-Asparaginyl-tRNA(Asn). ATP + L-Asparagine + tRNA(Asn) <=> AMP + Diphosphate + L-Asparaginyl-tRNA(Asn) (R03648, EC 6.1.1.22). Catalysed by asparaginyl-tRNA synthetase: An02g14080.
  L-Asparaginyl-tRNA(Asn) => L-Aspartyl-tRNA(Asn). L-Asparaginyl-tRNA(Asn) + L-Glutamate + Orthophosphate + ADP <=> L-Aspartyl-tRNA(Asn) + L-Glutamine + ATP + H2O (R04212, EC 6.3.5.6). Catalysed by aspartyl-tRNA(Asn)/glutamyl-tRNA(Gln) amidotransferase subunit B: An02g07260.
  Glutaminyl-tRNA => L-Glutamyl-tRNA(Gln). Glutaminyl-tRNA + L-Glutamate + Orthophosphate + ADP <=> L-Glutamyl-tRNA(Gln) + L-Glutamine + ATP + H2O (R03905, EC 6.3.5.7). Catalysed by aspartyl-tRNA(Asn)/glutamyl-tRNA(Gln) amidotransferase subunit B: An02g07260.
  L-Isoleucine => L-Isoleucyl-tRNA(Ile). ATP + L-Isoleucine + tRNA(Ile) <=> AMP + Diphosphate + L-Isoleucyl-tRNA(Ile) (R03656, EC 6.1.1.5). Catalysed by isoleucyl-tRNA synthetase: An12g01480.
  L-Lysine => L-Lysyl-tRNA. ATP + L-Lysine + tRNA(Lys) <=> AMP + Diphosphate + L-Lysyl-tRNA (R03658, EC 6.1.1.6). Catalysed by lysyl-tRNA synthetase, class II: An01g03650, An11g02400.
  L-Methionine => L-Methionyl-tRNA. ATP + L-Methionine + tRNA(Met) <=> AMP + Diphosphate + L-Methionyl-tRNA (R03659, EC 6.1.1.10). Catalysed by methionyl-tRNA synthetase: An04g02230, An08g00510.
  L-Phenylalanine => L-Phenylalanyl-tRNA(Phe). ATP + L-Phenylalanine + tRNA(Phe) <=> AMP + Diphosphate + L-Phenylalanyl-tRNA(Phe) (R03660, EC 6.1.1.20). Catalysed by phenylalanyl-tRNA synthetase alpha chain: An07g08140.
  L-Proline => L-Prolyl-tRNA(Pro). ATP + L-Proline + tRNA(Pro) <=> AMP + Diphosphate + L-Prolyl-tRNA(Pro) (R03661, EC 6.1.1.15). Catalysed by prolyl-tRNA synthetase: An15g06360.
  L-Serine => L-Seryl-tRNA(Ser). ATP + L-Serine + tRNA(Ser) <=> AMP + Diphosphate + L-Seryl-tRNA(Ser) (R03662, EC 6.1.1.11). Catalysed by seryl-tRNA synthetase: An17g02340.
  L-Threonine => L-Threonyl-tRNA(Thr). ATP + L-Threonine + tRNA(Thr) <=> AMP + Diphosphate + L-Threonyl-tRNA(Thr) (R03663, EC 6.1.1.3). Catalysed by threonyl-tRNA synthetase: An01g09500.
  L-Valine => L-Valyl-tRNA(Val). ATP + L-Valine + tRNA(Val) <=> AMP + Diphosphate + L-Valyl-tRNA(Val) (R03665, EC 6.1.1.9). Catalysed by valyl-tRNA synthetase: An16g08020.
  L-Aspartate => L-Aspartyl-tRNA(Asp). tRNA(Asp) + L-Aspartate + ATP <=> L-Aspartyl-tRNA(Asp) + Diphosphate + AMP (R05577, EC 6.1.1.12). Catalysed by aspartyl-tRNA synthetase: An04g03110.
  L-Serine => L-Seryl-tRNA(Sec). ATP + L-Serine + tRNA(Sec) <=> AMP + Diphosphate + L-Seryl-tRNA(Sec) (R08218, EC 6.1.1.11). Catalysed by seryl-tRNA synthetase: An17g02340.

[Other genes on the map]
  Asnift18: tRNA Ala [K14218]
  Asnift02: tRNA Asn [K14220]
  Asnift06: tRNA Asp [K14221]
  Asnift21: tRNA Gln [K14223]
  Asnift13: tRNA Glu [K14224]
  Asnift23: tRNA His [K14226]
  Asnift09: tRNA Ile [K14227]
  Asnift04: tRNA Lys [K14229]
  Asnift19: tRNA Phe [K14231]
  Asnift11: tRNA Pro [K14232]
  Asnift12: tRNA Thr [K14234]
  Asnift03: tRNA Tyr [K14236]
  Asnift14: tRNA Val [K14237]
  Asnift08: tRNA Sec [K14238]
